Aminoacyl-tRNA biosynthesis - Actibacterium sp. EMB200-NS6
KEGG pathway con00970
Organism: Actibacterium sp. EMB200-NS6 (Prokaryotes > Bacteria > Alphaproteobacteria > Actibacterium)
Projected from a reference pathway through KEGG orthologs, so not all of it need apply to this organism.
Only part of this genome's gene assignments is listed here.
Class: Genetic Information Processing > Translation

[Reactions]
  L-Tyrosine => L-Tyrosyl-tRNA(Tyr). ATP + L-Tyrosine + tRNA(Tyr) <=> AMP + Diphosphate + L-Tyrosyl-tRNA(Tyr) (R02918, EC 6.1.1.1). Catalysed by tyrosyl-tRNA synthetase: TQ29_08250.
  L-Alanine => L-Alanyl-tRNA. ATP + L-Alanine + tRNA(Ala) <=> AMP + Diphosphate + L-Alanyl-tRNA (R03038, EC 6.1.1.7). Catalysed by alanyl-tRNA synthetase: TQ29_09260.
  L-Arginine => L-Arginyl-tRNA(Arg). ATP + L-Arginine + tRNA(Arg) <=> AMP + Diphosphate + L-Arginyl-tRNA(Arg) (R03646, EC 6.1.1.19). Catalysed by arginyl-tRNA synthetase: TQ29_07635.
  L-Asparaginyl-tRNA(Asn) => L-Aspartyl-tRNA(Asn). L-Asparaginyl-tRNA(Asn) + L-Glutamate + Orthophosphate + ADP <=> L-Aspartyl-tRNA(Asn) + L-Glutamine + ATP + H2O (R04212, EC 6.3.5.6). Catalysed by aspartyl-tRNA(Asn)/glutamyl-tRNA(Gln) amidotransferase subunit A: gatA (TQ29_04690), TQ29_16905; aspartyl-tRNA(Asn)/glutamyl-tRNA(Gln) amidotransferase subunit B: gatB (TQ29_06150); aspartyl-tRNA(Asn)/glutamyl-tRNA(Gln) amidotransferase subunit C: TQ29_04695.
  L-Cysteine => L-Cysteinyl-tRNA(Cys). ATP + L-Cysteine + tRNA(Cys) <=> AMP + Diphosphate + L-Cysteinyl-tRNA(Cys) (R03650, EC 6.1.1.16). Catalysed by cysteinyl-tRNA synthetase: TQ29_07745.
  Glutaminyl-tRNA => L-Glutamyl-tRNA(Gln). Glutaminyl-tRNA + L-Glutamate + Orthophosphate + ADP <=> L-Glutamyl-tRNA(Gln) + L-Glutamine + ATP + H2O (R03905, EC 6.3.5.7). Catalysed by aspartyl-tRNA(Asn)/glutamyl-tRNA(Gln) amidotransferase subunit A: gatA, TQ29_16905; aspartyl-tRNA(Asn)/glutamyl-tRNA(Gln) amidotransferase subunit B: gatB; aspartyl-tRNA(Asn)/glutamyl-tRNA(Gln) amidotransferase subunit C: TQ29_04695.
  Glycine => Glycyl-tRNA(Gly). ATP + Glycine + tRNA(Gly) <=> AMP + Diphosphate + Glycyl-tRNA(Gly) (R03654, EC 6.1.1.14). Catalysed by glycyl-tRNA synthetase alpha chain: TQ29_11850; glycyl-tRNA synthetase beta chain: TQ29_11840.
  L-Histidine => L-Histidyl-tRNA(His). ATP + L-Histidine + tRNA(His) <=> AMP + Diphosphate + L-Histidyl-tRNA(His) (R03655, EC 6.1.1.21). Catalysed by histidyl-tRNA synthetase: TQ29_02765.
  L-Isoleucine => L-Isoleucyl-tRNA(Ile). ATP + L-Isoleucine + tRNA(Ile) <=> AMP + Diphosphate + L-Isoleucyl-tRNA(Ile) (R03656, EC 6.1.1.5). Catalysed by isoleucyl-tRNA synthetase: ileS (TQ29_05175).
  L-Leucine => L-Leucyl-tRNA. ATP + L-Leucine + tRNA(Leu) <=> AMP + Diphosphate + L-Leucyl-tRNA (R03657, EC 6.1.1.4). Catalysed by leucyl-tRNA synthetase: TQ29_16985.
  L-Lysine => L-Lysyl-tRNA. ATP + L-Lysine + tRNA(Lys) <=> AMP + Diphosphate + L-Lysyl-tRNA (R03658, EC 6.1.1.6). Catalysed by lysyl-tRNA synthetase, class I: lysK (TQ29_09965).
  L-Methionine => L-Methionyl-tRNA. ATP + L-Methionine + tRNA(Met) <=> AMP + Diphosphate + L-Methionyl-tRNA (R03659, EC 6.1.1.10). Catalysed by methionyl-tRNA synthetase: TQ29_03200.
  L-Methionyl-tRNA + 10-Formyltetrahydrofolate <=> Tetrahydrofolate + N-Formylmethionyl-tRNA (R03940, EC 2.1.2.9). Catalysed by methionyl-tRNA formyltransferase: TQ29_01660.
  L-Phenylalanine => L-Phenylalanyl-tRNA(Phe). ATP + L-Phenylalanine + tRNA(Phe) <=> AMP + Diphosphate + L-Phenylalanyl-tRNA(Phe) (R03660, EC 6.1.1.20). Catalysed by phenylalanyl-tRNA synthetase alpha chain: TQ29_15100; phenylalanyl-tRNA synthetase beta chain: TQ29_15095.
  L-Proline => L-Prolyl-tRNA(Pro). ATP + L-Proline + tRNA(Pro) <=> AMP + Diphosphate + L-Prolyl-tRNA(Pro) (R03661, EC 6.1.1.15). Catalysed by prolyl-tRNA synthetase: TQ29_03885.
  L-Serine => L-Seryl-tRNA(Ser). ATP + L-Serine + tRNA(Ser) <=> AMP + Diphosphate + L-Seryl-tRNA(Ser) (R03662, EC 6.1.1.11). Catalysed by seryl-tRNA synthetase: TQ29_10425.
  L-Threonine => L-Threonyl-tRNA(Thr). ATP + L-Threonine + tRNA(Thr) <=> AMP + Diphosphate + L-Threonyl-tRNA(Thr) (R03663, EC 6.1.1.3). Catalysed by threonyl-tRNA synthetase: TQ29_04035.
  L-Tryptophan => L-Tryptophanyl-tRNA(Trp). ATP + L-Tryptophan + tRNA(Trp) <=> AMP + Diphosphate + L-Tryptophanyl-tRNA(Trp) (R03664, EC 6.1.1.2). Catalysed by tryptophanyl-tRNA synthetase: TQ29_02585.
  L-Valine => L-Valyl-tRNA(Val). ATP + L-Valine + tRNA(Val) <=> AMP + Diphosphate + L-Valyl-tRNA(Val) (R03665, EC 6.1.1.9). Catalysed by valyl-tRNA synthetase: TQ29_04040.
  L-Aspartate => L-Aspartyl-tRNA(Asp). tRNA(Asp) + L-Aspartate + ATP <=> L-Aspartyl-tRNA(Asp) + Diphosphate + AMP (R05577, EC 6.1.1.12). Catalysed by aspartyl-tRNA synthetase: TQ29_03390.
  L-Glutamate => L-Glutamyl-tRNA(Glu). tRNA(Glu) + L-Glutamate + ATP <=> L-Glutamyl-tRNA(Glu) + Diphosphate + AMP (R05578, EC 6.1.1.17). Catalysed by glutamyl-tRNA synthetase: TQ29_10040, TQ29_10630.
  L-Serine => L-Seryl-tRNA(Sec). ATP + L-Serine + tRNA(Sec) <=> AMP + Diphosphate + L-Seryl-tRNA(Sec) (R08218, EC 6.1.1.11). Catalysed by seryl-tRNA synthetase: TQ29_10425.

[Other genes on the map]
  TQ29_02210: tRNA-Arg [K14219]
  TQ29_16615: tRNA-Ile [K14227]
